Organism: Elaeis guineensis
Source: MapMan bin assignment (PLAZA 5.0)

Electron donor complex (4):
p5.00_sc00017_p0079, p5.00_sc16362_p0001, p5.00_sc00018_p0042, p5.00_sc00103_p0047

Scaffold protein (1):
p5.00_sc00006_p0014

MapMan bin: Coenzyme metabolism > iron-sulfur cluster assembly machinery > cytosolic CIA system > assembly phase
Identifier: 7.11.3.1
Parent bin: Coenzyme metabolism > iron-sulfur cluster assembly machinery > cytosolic CIA system
Child terms with annotated genes: Coenzyme metabolism > iron-sulfur cluster assembly machinery > cytosolic CIA system > assembly phase > electron donor complex (4); Coenzyme metabolism > iron-sulfur cluster assembly machinery > cytosolic CIA system > assembly phase > scaffold protein (NBP35) (1)
